Pathway: C5-Branched dibasic acid metabolism - Pasteurellaceae bacterium NI1060
KEGG pathway pban00660
Organism: Pasteurellaceae bacterium NI1060 (Prokaryotes > Bacteria > other Gammaproteobacteria > unclassified Pasteurellaceae)
Derived from the reference map by orthology, which does not show that the pathway is active here.
Only part of this genome's gene assignments is listed here.
Class: Metabolism > Carbohydrate metabolism

Isoleucine biosynthesis, pyruvate => 2-oxobutanoate (module M00535, partly present):
(1) Pyruvate => (R)-2-Methylmalate. Reaction R07399.
(2) (R)-2-Methylmalate <=> 2-Methylmaleate. (R)-2-Methylmalate <=> 2-Methylmaleate + H2O (R03896, EC 4.2.1.35). Catalysed by 3-isopropylmalate/(R)-2-methylmalate dehydratase large subunit: AC062_1654; 3-isopropylmalate/(R)-2-methylmalate dehydratase small subunit: AC062_1653.
(3) 2-Methylmaleate <=> D-erythro-3-Methylmalate. 2-Methylmaleate + H2O <=> D-erythro-3-Methylmalate (R03898, EC 4.2.1.35). Catalysed by 3-isopropylmalate/(R)-2-methylmalate dehydratase large subunit: AC062_1654; 3-isopropylmalate/(R)-2-methylmalate dehydratase small subunit: AC062_1653.
(4) D-erythro-3-Methylmalate <=> 2-Oxobutanoate. 2-Oxobutanoate + CO2 + NADH + H+ <=> D-erythro-3-Methylmalate + NAD+ (R00994, EC 1.1.1.85). Catalysed by 3-isopropylmalate dehydrogenase: AC062_1655.

Further reactions:
* Pyruvate => (S)-2-Acetolactate. (S)-2-Acetolactate + CO2 <=> 2 Pyruvate (R00226, EC 2.2.1.6). Catalysed by acetolactate synthase I/II/III large subunit: AC062_2061; acetolactate synthase I/III small subunit: AC062_2062; acetolactate synthase II small subunit: AC062_0970.
* Itaconate <=> Itaconyl-CoA. ATP + Itaconate + CoA <=> ADP + Orthophosphate + Itaconyl-CoA (R02404, EC 6.2.1.5). Catalysed by succinyl-CoA synthetase alpha subunit: AC062_2419; succinyl-CoA synthetase beta subunit: AC062_2420.
